GMP biosynthesis in Lentilactobacillus buchneri subsp. silagei CD034

Class: Purine metabolism. Proteins placed by automatic annotation (unreviewed entries).

Sub-pathway: GMP from XMP (L-Gln route)
Step 1 of 1: GMP synthase (glutamine-hydrolyzing) (EC 6.3.5.2). Genes: guaA (LBUCD034_1895, J9W9Y0)
  XMP + L-glutamine + ATP + H2O = GMP + L-glutamate + AMP + diphosphate + 2 H(+) [RHEA:11680]
